Stenotrophomonas maltophilia ZT1

Carbohydrate-active enzymes of this genome, by CAZy family (locus or protein name [GenBank protein]).
Taxonomy ID: 40324
Lineage: cellular organisms; Bacteria; Pseudomonadati; Pseudomonadota; Gammaproteobacteria; Lysobacterales; Lysobacteraceae; Stenotrophomonas; group; Stenotrophomonas maltophilia
Glycoside Hydrolases (GH) in 47 proteins; GlycosylTransferases (GT) in 39 proteins; Polysaccharide Lyases (PL) in 2 proteins; Carbohydrate Esterases (CE) in 6 proteins; Auxiliary Activitys (AA) in 2 proteins; Carbohydrate-Binding Modules (CBM) in 17 proteins

GH2
  J3U96_12440 [UID77411.1]
GH3
  J3U96_19640 [UID78744.1]
  J3U96_11215 [UID77191.1]
  J3U96_11240 [UID80760.1]
  J3U96_09690 [UID80600.1]
  J3U96_06670 (NagZ) [UID80062.1]
GH5
  J3U96_15635 [UID78004.1]
GH8
  J3U96_18480 (BcsZ) [UID78524.1]
GH13
  J3U96_16295 [UID78127.1]
  J3U96_16320 [UID78132.1]
  J3U96_10405 (TreY) [UID77041.1]
  J3U96_10875 [UID80751.1]
GH15
  J3U96_05725 [UID79878.1]
GH18
  J3U96_07435 [UID80198.1]
GH19
  J3U96_09320 [UID80537.1]
GH20
  J3U96_04375 [UID79625.1]
GH23
  J3U96_19290 [UID78676.1]
  J3U96_04450 [UID79640.1]
  J3U96_14575 [UID77805.1]
GH23+CBM50
  J3U96_17130 [UID78282.1]
  J3U96_07190 [UID80156.1]
GH31+CBM32+CBM51
  J3U96_02460 [UID79273.1]
GH43
  J3U96_11250 (fragment) [UID80761.1]
GH43+CBM91
  J3U96_00205 [UID78854.1]
  J3U96_11235 [UID77193.1]
GH67
  J3U96_11225 [UID80758.1]
GH73
  J3U96_11885 (FlgJ) [UID77310.1]
GH77
  J3U96_10400 [UID77040.1]
GH92
  J3U96_10635 [UID77085.1]
  J3U96_12465 [UID77416.1]
  J3U96_04755 [UID79697.1]
GH97
  J3U96_16310 [UID78130.1]
GH102
  J3U96_00590 [UID78928.1]
GH103
  J3U96_04270 (MltB) [UID79605.1]
  J3U96_19835 [UID80838.1]
GH109
  J3U96_02470 [UID79275.1]
GH144
  J3U96_08105 [UID80318.1]
GH186
  J3U96_00300 [UID78872.1]
GHnc
  J3U96_00770 [UID78962.1]
  J3U96_09250 [UID80530.1]
  J3U96_04275 [UID79606.1]
  J3U96_16935 (MltG) [UID78248.1]
GT1
  J3U96_01765 [UID79142.1]
GT2
  J3U96_03855 (MdoH) [UID79527.1]
  J3U96_01920 [UID79171.1]
  J3U96_12720 [UID77464.1]
  J3U96_18855 [UID78595.1]
  J3U96_18805 [UID78585.1]
  J3U96_01715 [UID79132.1]
  J3U96_03615 [UID79483.1]
  J3U96_18495 (BcsA) [UID78527.1]
  J3U96_07930 (PgaC) [UID80286.1]
  J3U96_06245 [UID79978.1]
GT2+GT2
  J3U96_18870 [UID80830.1]
GT2+GTnc
  J3U96_06060 [UID79942.1]
GT4
  J3U96_17290 [UID78303.1]
  J3U96_04765 [UID79699.1]
  J3U96_07290 [UID80173.1]
  J3U96_18865 [UID78597.1]
GT5
  J3U96_10385 (GlgA) [UID77037.1]
GT9
  J3U96_17090 [UID78275.1]
GT19
  J3U96_15190 (LpxB) [UID77919.1]
GT20
  J3U96_05720 (OtsA) [UID79877.1]
GT26
  J3U96_12725 [UID77465.1]
GT28
  J3U96_18265 (MurG) [UID78485.1]
GT30
  J3U96_04785 (WaaA) [UID79703.1]
GT32
  J3U96_12730 [UID77466.1]
GT41
  J3U96_17760 [UID78390.1]
GT51
  J3U96_06065 (MrcB) [UID79943.1]
  J3U96_05315 [UID79800.1]
  J3U96_06240 (MtgA) [UID79977.1]
  J3U96_06420 (PbpC) [UID80013.1]
GT60
  J3U96_04720 [UID79690.1]
GT84
  J3U96_08985 [UID80484.1]
GT119
  J3U96_18270 (FtsW) [UID78486.1]
  J3U96_04260 (RodA) [UID79603.1]
  J3U96_04265 (RodA) [UID79604.1]
GT121
  J3U96_03610 [UID80682.1]
  J3U96_04770 [UID79700.1]
GTnc
  J3U96_18560 [UID78537.1]
PL6
  J3U96_11075 [UID77168.1]
PL17
  J3U96_11070 [UID77167.1]
CE4+GH153
  J3U96_07935 (PgaB) [UID80287.1]
CE9
  J3U96_02435 (NagA) [UID79268.1]
  J3U96_04405 (NagA) [UID79631.1]
CE11
  J3U96_18235 [UID78479.1]
CE12
  J3U96_00225 [UID78858.1]
CE20
  J3U96_11230 [UID80759.1]
AA10+CBM73
  J3U96_02125 [UID79209.1]
  J3U96_02130 [UID79210.1]
CBM12+GH18
  J3U96_18635 [UID78552.1]
CBM32
  J3U96_12850 [UID77487.1]
CBM48+GH13
  J3U96_10395 (TreZ) [UID77039.1]
  J3U96_10415 (GlgX) [UID77043.1]
CBM50
  J3U96_14035 [UID77712.1]
  J3U96_03180 [UID79400.1]
  J3U96_03585 [UID79478.1]
  J3U96_06920 [UID80108.1]
CBMnc+GH13
  J3U96_10390 [UID77038.1]